AGORA2 Pseudoflavonifractor capillosus ERR1022447: Pyrimidine synthesis
Organism: Pseudoflavonifractor capillosus ERR1022447
23 reactions and 19 genes.
Reactions are grouped by the subsystem they have in other AGORA2 strains.

- 2 ATP + L-glutamine + H2O + Bicarbonate => 2 ADP + Carbamoyl phosphate + L-glutamate + 2 H+ + phosphate in the cytoplasm. Carbamoyl-Phosphate Synthase (Glutamine-Hydrolysing) (EC 6.3.5.5), encoded by ERR1022447.contigs.RAST.CDS.488 and ERR1022447.contigs.RAST.CDS.487. Rhea 18636; KEGG R00575; MetaNetX MNXR96485.
- L-aspartate + Carbamoyl phosphate => N-Carbamoyl-L-aspartate + H+ + phosphate in the cytoplasm. aspartate carbamoyltransferase (EC 2.1.3.2), encoded by ERR1022447.contigs.RAST.CDS.1996. Rhea 20016; KEGG R01397; MetaNetX MNXR96080.
- (S)-dihydroorotate + H2O <=> N-Carbamoyl-L-aspartate + H+ in the cytoplasm. Dihydroorotase (EC 3.5.2.3), encoded by ERR1022447.contigs.RAST.CDS.2643. Rhea 24299; KEGG R01993; MetaNetX MNXR97428.
- ATP + L-glutamine + H2O + UTP => ADP + CTP + L-glutamate + 2 H+ + phosphate in the cytoplasm. CTP Synthase (Glutamine) (EC 6.3.4.2), encoded by ERR1022447.contigs.RAST.CDS.2085. Rhea 26429; KEGG R00573; MetaNetX MNXR96945.
- (S)-dihydroorotate + Ubiquinone-8 => Orotate + Ubiquinol-8 in the cytoplasm. dihydoorotic acid dehydrogenase (quinone8) (EC 1.3.5.2), encoded by ERR1022447.contigs.RAST.CDS.2646 and ERR1022447.contigs.RAST.CDS.2645. MetaNetX MNXR68704.
- Orotate + 5-Phospho-alpha-D-ribose 1-diphosphate => Orotidine 5-phosphate + Diphosphate in the cytoplasm. Orotidine-5-phosphate pyrophosphate phosphoribosyltransferase (EC 2.4.2.10), encoded by ERR1022447.contigs.RAST.CDS.2586. MetaNetX MNXR69599.
- H+ + Orotidine 5-phosphate => CO2 + UMP in the cytoplasm. Orotidine-5-Phosphate Decarboxylase (EC 4.1.1.23), encoded by ERR1022447.contigs.RAST.CDS.2644. Rhea 11599; KEGG R00965; MetaNetX MNXR102190.
- (S)-dihydroorotate + Menaquinone 8 => Menaquinol 8 + Orotate in the cytoplasm. dihydroorotic acid (menaquinone-8) (EC 1.3.5.2), encoded by ERR1022447.contigs.RAST.CDS.2645 and ERR1022447.contigs.RAST.CDS.2646. MetaNetX MNXR26702.
- ATP + Uridine => ADP + H+ + UMP in the cytoplasm. Uridine Kinase (ATP:Uridine) (EC 2.7.1.213, 2.7.1.48), encoded by ERR1022447.contigs.RAST.CDS.2332 or ERR1022447.contigs.RAST.CDS.3643. KEGG R00964; MetaNetX MNXR105162.
- Cytidine + dCTP => CMP + dCDP + H+ in the cytoplasm. cytidine kinase (dCTP:Cytidine) (EC 2.7.1.48), encoded by ERR1022447.contigs.RAST.CDS.2332. MetaNetX MNXR73903.
- Cytidine + dUTP => CMP + dUDP + H+ in the cytoplasm. cytidine kinase (dUTP:Cytidine) (EC 2.7.1.48), encoded by ERR1022447.contigs.RAST.CDS.2332. MetaNetX MNXR73904.
- Cytidine + dATP => CMP + dADP + H+ in the cytoplasm. cytidine kinase (dATP:Cytidine) (EC 2.7.1.48), encoded by ERR1022447.contigs.RAST.CDS.2332. MetaNetX MNXR59265.
- Cytidine + dGTP => CMP + dGDP + H+ in the cytoplasm. cytidine kinase (dGTP:Cytidine) (EC 2.7.1.48), encoded by ERR1022447.contigs.RAST.CDS.2332. MetaNetX MNXR73843.
- Cytidine + dTTP => CMP + dTDP + H+ in the cytoplasm. cytidine kinase (dTTP:Cytidine) (EC 2.7.1.48), encoded by ERR1022447.contigs.RAST.CDS.2332. MetaNetX MNXR73844.
- GTP + Uridine => GDP + H+ + UMP in the cytoplasm. uridine kinase (GTP:Uridine) (EC 2.7.1.48), encoded by ERR1022447.contigs.RAST.CDS.2332 or ERR1022447.contigs.RAST.CDS.3643. KEGG R00968; MetaNetX MNXR105163.
- ITP(3-) + Uridine => H+ + IDP(3-) + UMP in the cytoplasm. uridine kinase (ITP:Uridine) (EC 2.7.1.48), encoded by ERR1022447.contigs.RAST.CDS.2332 or ERR1022447.contigs.RAST.CDS.3643. KEGG R00970; MetaNetX MNXR105164.
- Uridine + UTP => H+ + UDP + UMP in the cytoplasm. uridine kinase (UTP:Uridine) (EC 2.7.1.48), encoded by ERR1022447.contigs.RAST.CDS.2332. MetaNetX MNXR73712.
- dCTP + Uridine => dCDP + H+ + UMP in the cytoplasm. uridine kinase (dCTP:Uridine) (EC 2.7.1.48), encoded by ERR1022447.contigs.RAST.CDS.2332. MetaNetX MNXR73895.
- dUTP + Uridine => dUDP + H+ + UMP in the cytoplasm. uridine kinase (dUTP:Uridine) (EC 2.7.1.48), encoded by ERR1022447.contigs.RAST.CDS.2332. MetaNetX MNXR73896.
- dATP + Uridine => dADP + H+ + UMP in the cytoplasm. uridine kinase (dATP:Uridine) (EC 2.7.1.48), encoded by ERR1022447.contigs.RAST.CDS.2332. MetaNetX MNXR59266.
- dGTP + Uridine => dGDP + H+ + UMP in the cytoplasm. uridine kinase (dGTP:Uridine) (EC 2.7.1.48), encoded by ERR1022447.contigs.RAST.CDS.2332. MetaNetX MNXR73814.
- dTTP + Uridine => dTDP + H+ + UMP in the cytoplasm. uridine kinase (dTTP:Uridine) (EC 2.7.1.48), encoded by ERR1022447.contigs.RAST.CDS.2332. MetaNetX MNXR73845.
- alpha-D-Ribose 5-phosphate + uracil <=> H2O + Pseudouridine 5-phosphate in the cytoplasm. yUMP synthetase (EC 4.2.1.70), encoded by (ERR1022447.contigs.RAST.CDS.1145 and ERR1022447.contigs.RAST.CDS.3850) or (unknown gene and ERR1022447.contigs.RAST.CDS.144 and unknown gene and (ERR1022447.contigs.RAST.CDS.1376 or ERR1022447.contigs.RAST.CDS.2388) and ERR1022447.contigs.RAST.CDS.2495 and (ERR1022447.contigs.RAST.CDS.2699 or ERR1022447.contigs.RAST.CDS.1885)). MetaNetX MNXR70083.

Genes: ERR1022447.contigs.RAST.CDS.1996, ERR1022447.contigs.RAST.CDS.488, ERR1022447.contigs.RAST.CDS.487, ERR1022447.contigs.RAST.CDS.2085, ERR1022447.contigs.RAST.CDS.2646, ERR1022447.contigs.RAST.CDS.2645, ERR1022447.contigs.RAST.CDS.2643, ERR1022447.contigs.RAST.CDS.2644, ERR1022447.contigs.RAST.CDS.2586, ERR1022447.contigs.RAST.CDS.2332, ERR1022447.contigs.RAST.CDS.3643, ERR1022447.contigs.RAST.CDS.1145, ERR1022447.contigs.RAST.CDS.3850, ERR1022447.contigs.RAST.CDS.144, ERR1022447.contigs.RAST.CDS.1376, ERR1022447.contigs.RAST.CDS.2388, ERR1022447.contigs.RAST.CDS.2495, ERR1022447.contigs.RAST.CDS.2699, ERR1022447.contigs.RAST.CDS.1885